Wybutosine-tRNA(Phe) biosynthesis in Pangasianodon hypophthalmus

Class: tRNA modification. Proteins placed by automatic annotation (unreviewed entries).

Member: tRNA 4-demethylwyosine synthase (AdoMet-dependent) (EC 4.1.3.44). Genes: PHYPO_G00051020 (A0A5N5M530)
  N(1)-methylguanosine(37) in tRNA(Phe) + pyruvate + S-adenosyl-L-methionine = 4-demethylwyosine(37) in tRNA(Phe) + 5'-deoxyadenosine + L-methionine + CO2 + H2O [RHEA:36347]
Member: tRNA(Phe) 7-[(3-amino-3-carboxypropyl)-4-demethylwyosine(37)-N(4)]-methyltransferase (EC 2.1.1.282). Genes: PHYPO_G00123410 (A0A5N5L0T4)
  4-demethyl-7-[(3S)-3-amino-3-carboxypropyl]wyosine(37) in tRNA(Phe) + S-adenosyl-L-methionine = 7-[(3S)-3-amino-3-carboxypropyl]wyosine(37) in tRNA(Phe) + S-adenosyl-L-homocysteine + H(+) [RHEA:36635]
Other members. Genes: PHYPO_G00202820 (A0A5N5PB97)
